# Cell cycle - Protobothrops mucrosquamatus (Taiwan habu)
KEGG pathway pmur04110
Organism: Protobothrops mucrosquamatus (Taiwan habu) (Eukaryotes > Animals > Reptiles > Squamata)
Derived from the reference map by orthology, which does not show that the pathway is active here.
Class: Cellular Processes > Cell growth and death

[Interactions and regulation (reference wiring, genes placed by orthology)]
- GSK3B inhibits CCND1/CCND3 by phosphorylation.
- The complex of RBL1 + E2F4/E2F5 + TFDP1 represses expression of MYC.
- MYC inhibits ZBTB17.
- The complex of SMAD4 + SMAD3/107283312 [SMAD2] represses expression of MYC.
- The complex of SMAD4 + SMAD3/107283312 [SMAD2] induces expression of CDKN1A/107286965 [CDKN1A].
- CDKN1A/107286965 [CDKN1A] inhibits the complex of CDK4/CDK6 + CCND1/CCND3, the complex of CDK2 + CCNE2/CCNE1 and the complex of CDK2 + CCNA1/CCNA2.
- The complex of CDK4/CDK6 + CCND1/CCND3 inhibits RBL1/RBL2 and RB1 by phosphorylation.
- RBL1/RBL2 dissociates from the complex of TFDP1 + E2F4/E2F5.
- RB1 dissociates from the complex of TFDP1 + E2F1/E2F2/E2F3.
- The complex of TFDP1 + E2F1/E2F2/E2F3 induces expression of CCNE2/CCNE1.
- The complex of CDK2 + CCNE2/CCNE1 inhibits CDKN1B/107298831 [CDKN1C] and RB1 by phosphorylation.
- CDKN1B/107298831 [CDKN1C] binds the complex of CDK4/CDK6 + CCND1/CCND3.
- CDKN1B/107298831 [CDKN1C] inhibits the complex of CDK2 + CCNA1/CCNA2.
- The complex of CDK2 + CCNA1/CCNA2 inhibits CDC6, RB1, E2F1/E2F2/E2F3 and FZR1 by phosphorylation.
- TGFB1 group (TGFB1, TGFB2, TGFB3, 107299193 [TGFB2]) indirectly activates SMAD3/107283312 [SMAD2].
- The complex of SKP1/RBX1/107288848 [CUL1] + SKP2 inhibits CDKN1B/107298831 [CDKN1C] and CDKN1A/107286965 [CDKN1A] by ubiquitination.
- MDM2 inhibits RB1 and 107299049 [TP53].
- 107299049 [TP53] induces expression of CDKN1A/107286965 [CDKN1A], GADD45G group (GADD45G, GADD45B, GADD45A, 107302294 [GADD45]) and SFN.
- GADD45G group activates PCNA.
- GADD45G group inhibits CCNB1/CCNB3.
- PCNA inhibits the complex of CDK4/CDK6 + CCND1/CCND3.
- SFN inhibits CCNB1/CCNB3.
- CREBBP/EP300 activates 107299049 [TP53].
- PRKDC activates 107299049 [TP53] by phosphorylation.
- ATM/ATR activates 107299049 [TP53] and CHEK2/107296402 [CHEK1]/107296403 [CHEK1] by phosphorylation.
- CHEK2/107296402 [CHEK1]/107296403 [CHEK1] activates 107299049 [TP53] by phosphorylation.
- CHEK2/107296402 [CHEK1]/107296403 [CHEK1] inhibits CDC25B/CDC25C/107299702 [CDC25C] by phosphorylation.
- CDC25B/CDC25C/107299702 [CDC25C] activates CDK1 by dephosphorylation.
- TTK activates MAD1L1 by phosphorylation.
- MAD1L1 activates MAD2L1/MAD2L2.
- CDKN2C inhibits the complex of CDK4/CDK6 + CCND1/CCND3.
- CDKN2D inhibits the complex of CDK4/CDK6 + CCND1/CCND3.
- BUB1 binds BUB3.
- YWHAE/YWHAG binds CDC25B/CDC25C/107299702 [CDC25C].
- The complex of BUB1B + MAD2L1/MAD2L2 + BUB3 inhibits ANAPC1 group (ANAPC1, ANAPC2, ANAPC4, ANAPC5, CDC16, ANAPC7, CDC23, ANAPC10, ANAPC11, CDC26, ANAPC13, ANAPC16, 107294047 [APC3], 107303057 [APC3], 107297404 [APC15], 107299756 [APC15]).
- The complex of CDC20 + ANAPC1 group inhibits PTTG1 by ubiquitination.
- The complex of CDC20 + ANAPC1 group indirectly activates the complex of FZR1 + ANAPC1 group.
- PTTG1 inhibits ESPL1.
- ESPL1 inhibits the complex of SMC3 + 107284250 [STAG1_2] group (107284250 [STAG1_2], 107290043 [STAG1_2], 107297408 [STAG1_2], 107298604 [STAG1_2]) + RAD21/114923121 [SCC1] + SMC1A/SMC1B.
- The complex of FZR1 + ANAPC1 group inhibits 107299263 [PLK1]/107299990 [PLK1] by ubiquitination.
- 107299263 [PLK1]/107299990 [PLK1] activates CDC25B/CDC25C/107299702 [CDC25C] by phosphorylation.
- 107299263 [PLK1]/107299990 [PLK1] inhibits PKMYT1/107296267 [PKMYT] by phosphorylation.
- PKMYT1/107296267 [PKMYT] inhibits CDK1 by phosphorylation.
- The complex of CDK7 + CCNH/107300936 [CCNH] activates CDK1 and CDK2 by phosphorylation.
- The complex of CDK1 + CCNA1/CCNA2 phosphorylates RB1.
- The complex of CDK1 + CCNB1/CCNB3 activates 107299263 [PLK1]/107299990 [PLK1] by phosphorylation.
- The complex of SKP1/RBX1/107288848 [CUL1] + SKP2 inhibits the complex of CDK2 + CCNE2/CCNE1 by ubiquitination.
- ABL1 binds RB1.
- HDAC1/107297711 [HDAC1_2] binds RB1.
- WEE2/WEE1 inhibits CDK1 by phosphorylation.
- The complex of FBXO5 + ANAPC1 group inhibits FZR1.
- CDC14A activates the complex of FZR1 + ANAPC1 group by dephosphorylation.
- 107299049 [TP53] represses expression of CDKN1A/107286965 [CDKN1A].
- CDKN1A/107286965 [CDKN1A] indirectly inhibits FBXO5.

[Genes]
- CDK1 (107297330): cyclin-dependent kinase 1 [K02087; EC 2.7.11.22, 2.7.11.23]
- CDK4 (107291540): cyclin-dependent kinase 4 [K02089; EC 2.7.11.22]
- CDK6 (107283642): cyclin-dependent kinase 6 [K02091; EC 2.7.11.22]
- BUB1 (107290416): mitotic checkpoint serine/threonine-protein kinase BUB1 [K02178; EC 2.7.11.1]
- BUB3 (107285939): mitotic checkpoint protein BUB3 isoform X1 [K02180]
- CDK7 (107300604): cyclin-dependent kinase 7 [K02202; EC 2.7.11.22, 2.7.11.23]
- CDK2 (107287774): cyclin-dependent kinase 2 [K02206; EC 2.7.11.22]
- MCM5 (107302638): DNA replication licensing factor MCM5 [K02209; EC 5.6.2.3]
- MCM7 (107296115): DNA replication licensing factor MCM7 [K02210; EC 5.6.2.3]
- MCM4 (107289323): DNA replication licensing factor MCM4 [K02212; EC 5.6.2.3]
- CDC6 (107303083): cell division control protein 6 homolog [K02213]
- CDC7 (107294837): cell division cycle 7-related protein kinase [K02214; EC 2.7.11.1]
- 107296402: serine/threonine-protein kinase Chk1 [K02216; EC 2.7.11.1]
- 107296403: serine/threonine-protein kinase Chk1-like [K02216; EC 2.7.11.1]
- ESPL1 (107288516): separin [K02365; EC 3.4.22.49]
- MAD2L1 (107289776): mitotic spindle assembly checkpoint protein MAD2A [K02537]
- MCM2 (107302449): DNA replication licensing factor MCM2 [K02540; EC 5.6.2.3]
- MCM3 (107285564): DNA replication licensing factor MCM3 [K02541; EC 5.6.2.3]
- MCM6 (107284389): DNA replication licensing factor MCM6 [K02542; EC 5.6.2.3]
- ORC1 (107283069): origin recognition complex subunit 1 [K02603]
- ORC2 (107291760): origin recognition complex subunit 2 [K02604]
- ORC3 (107284741): origin recognition complex subunit 3 [K02605]
- ORC4 (107294302): origin recognition complex subunit 4 [K02606]
- 107297208: origin recognition complex subunit 5 [K02607]
- 107300736: origin recognition complex subunit 5-like [K02607]
- ORC6 (107290114): origin recognition complex subunit 6 [K02608]
- GSK3B (107286129): glycogen synthase kinase-3 beta [K03083; EC 2.7.11.26]
- SKP1 (107294918): S-phase kinase-associated protein 1 [K03094]
- 107288848: cullin 1 [K03347]
- ANAPC1 (107291896): anaphase-promoting complex subunit 1 [K03348]
- ANAPC2 (107302520): anaphase-promoting complex subunit 2 [K03349]
- 107294047: cell division cycle protein 27 homolog [K03350]
- 107303057: cell division cycle protein 27 homolog isoform X1 [K03350]
- ANAPC4 (107297773): anaphase-promoting complex subunit 4 [K03351]
- ANAPC5 (107287010): anaphase-promoting complex subunit 5 [K03352]
- CDC16 (107287914): cell division cycle protein 16 homolog [K03353]
- ANAPC7 (107285451): anaphase-promoting complex subunit 7 [K03354]
- CDC23 (107294702): cell division cycle protein 23 homolog [K03355]
- ANAPC10 (107286198): anaphase-promoting complex subunit 10 isoform X1 [K03357]
- ANAPC11 (107295824): anaphase-promoting complex subunit 11 [K03358]
- CDC26 (107302814): anaphase-promoting complex subunit CDC26 isoform X1 [K03359]
- CDC20 (107283451): cell division cycle protein 20 homolog [K03363]
- FZR1 (107282246): fizzy-related protein homolog [K03364]
- PPP2R1A (107295075): serine/threonine-protein phosphatase 2A 65 kDa regulatory subunit A alpha isoform [K03456]
- RBX1 (107285413): E3 ubiquitin-protein ligase RBX1 [K03868; EC 2.3.2.32]
- SKP2 (107297968): S-phase kinase-associated protein 2 [K03875]
- MYC (107299311): myc proto-oncogene protein [K04377]
- PPP2CB (107285618): serine/threonine-protein phosphatase 2A catalytic subunit beta isoform [K04382; EC 3.1.3.16]
- PPP2CA (107294933): serine/threonine-protein phosphatase 2A catalytic subunit alpha isoform [K04382; EC 3.1.3.16]
- GADD45G (107290157): growth arrest and DNA damage-inducible protein GADD45 gamma [K04402]
- GADD45B (107296840): growth arrest and DNA damage-inducible protein GADD45 beta [K04402]
- GADD45A (107299406): growth arrest and DNA damage-inducible protein GADD45 alpha [K04402]
- 107302294: growth arrest and DNA damage-inducible protein GADD45 beta-like [K04402]
- 107299049: cellular tumor antigen p53-like [K04451]
- CREBBP (107283968): CREB-binding protein [K04498; EC 2.3.1.48]
- EP300 (107285414): histone acetyltransferase p300 [K04498; EC 2.3.1.48]
- 107283312: mothers against decapentaplegic homolog 2 [K04500]
- SMAD4 (107284129): mothers against decapentaplegic homolog 4 [K04501]
- CCND1 (107285821): G1/S-specific cyclin-D1 [K04503]
- RBL1 (107285577): retinoblastoma-like protein 1 [K04681]
- E2F4 (107288919): transcription factor E2F4 [K04682]
- E2F5 (107294439): transcription factor E2F5 [K04682]
- TFDP1 (107290436): transcription factor Dp-1 [K04683]
- ATM (107284835): LOW QUALITY PROTEIN: serine-protein kinase ATM [K04728; EC 2.7.11.1]
- PCNA (107283633): proliferating cell nuclear antigen [K04802]
- CDC25B (107297885): M-phase inducer phosphatase 2 [K05866; EC 3.1.3.48]
- CDC25C (107289189): M-phase inducer phosphatase 3 [K05867; EC 3.1.3.48]
- 107299702: M-phase inducer phosphatase 1-A-like [K05867; EC 3.1.3.48]
- CCNB1 (107300638): G2/mitotic-specific cyclin-B1 [K05868]
- HDAC1 (107285501): histone deacetylase 1 [K06067; EC 3.5.1.98]
- 107297711: histone deacetylase 2 [K06067; EC 3.5.1.98]
- RB1 (107284299): retinoblastoma-associated protein [K06618]
- ABL1 (107291344): abelson tyrosine-protein kinase 1 [K06619; EC 2.7.10.2]
- E2F3 (107302570): transcription factor E2F3 [K06620]
- CDKN2C (107283071): cyclin-dependent kinase inhibitor 2C [K06622]
- CDKN2D (107291620): cyclin-dependent kinase inhibitor 2D [K06623]
- CDKN1B (107286956): cyclin-dependent kinase inhibitor 1B [K06624]
- 107286965: cyclin-dependent kinase inhibitor 1 [K06625]
- CDKN1A (107287054): cyclin-dependent kinase inhibitor 1 [K06625]
- CCNE2 (107289143): G1/S-specific cyclin-E2 [K06626]
- CCNE1 (107292735): G1/S-specific cyclin-E1 [K06626]
- CCNA1 (107287659): cyclin-A1 [K06627]
- CCNA2 (107296600): cyclin-A2 [K06627]
- CDC45 (107293411): cell division control protein 45 homolog [K06628]
- DBF4 (107283304): protein DBF4 homolog A [K06629]
- YWHAE (107289560): 14-3-3 protein epsilon [K06630]
- 107299263: serine/threonine-protein kinase PLK1-like [K06631; EC 2.7.11.21]
- 107299990: serine/threonine-protein kinase PLK1-like [K06631; EC 2.7.11.21]
- WEE2 (107290166): wee1-like protein kinase [K06632; EC 2.7.11.1]
- WEE1 (107293506): wee1-like protein kinase [K06632; EC 2.7.11.1]
- PKMYT1 (107282525): membrane-associated tyrosine- and threonine-specific cdc2-inhibitory kinase [K06633; EC 2.7.11.1]
- 107296267: membrane-associated tyrosine- and threonine-specific cdc2-inhibitory kinase [K06633; EC 2.7.11.1]
- 107300936: cyclin-H-like [K06634]
- CCNH (107302941): cyclin-H isoform X1 [K06634]
- PTTG1 (107286897): securin [K06635]
- SMC1A (107284211): structural maintenance of chromosomes protein 1A [K06636]
- SMC1B (107294343): structural maintenance of chromosomes protein 1B [K06636]
- BUB1B (107290815): mitotic checkpoint serine/threonine-protein kinase BUB1 beta [K06637; EC 2.7.11.1]
- CDC14A (107302495): dual specificity protein phosphatase CDC14A [K06639; EC 3.1.3.16, 3.1.3.48]
- ATR (107292039): serine/threonine-protein kinase ATR [K06640; EC 2.7.11.1]
- CHEK2 (107287280): serine/threonine-protein kinase Chk2 [K06641; EC 2.7.11.1]
- PRKDC (107287153): LOW QUALITY PROTEIN: DNA-dependent protein kinase catalytic subunit [K06642; EC 2.7.11.1]
- MDM2 (107284408): E3 ubiquitin-protein ligase Mdm2 isoform X1 [K06643; EC 2.3.2.27]
- SFN (107289897): stratifin [K06644]
- SMC3 (107289368): structural maintenance of chromosomes protein 3 [K06669]
- RAD21 (107288217): double-strand-break repair protein rad21 homolog [K06670]
- 114923121: double-strand-break repair protein rad21-like protein 1 [K06670]
- 107284250: cohesin subunit SA-2 [K06671]
- 107290043: cohesin subunit SA-1 [K06671]
- 107297408: cohesin subunit SA-2 [K06671]
- 107298604: cohesin subunit SA-2 [K06671]
- NIPBL (107288336): nipped-B-like protein [K06672]
- MAD1L1 (107290612): mitotic spindle assembly checkpoint protein MAD1 [K06679]
- TTK (107288222): dual specificity protein kinase TTK [K08866; EC 2.7.12.1]
- E2F2 (107302908): transcription factor E2F2 [K09389]
- 107298831: cyclin-dependent kinase inhibitor 1C [K09993]
- CCND3 (107293964): G1/S-specific cyclin-D3 [K10152]
- FBXO5 (107292876): F-box only protein 5 [K10292]
- ZBTB17 (107296447): zinc finger and BTB domain-containing protein 17 [K10500]
- CDT1 (107283479): DNA replication factor Cdt1 [K10727]
- ATRX (107284622): transcriptional regulator ATRX [K10779]
- MAU2 (107285279): MAU2 chromatid cohesion factor homolog [K11266]
- PDS5B (107286808): sister chromatid cohesion protein PDS5 homolog B [K11267]
- PDS5A (107302804): sister chromatid cohesion protein PDS5 homolog A [K11267]
- ESCO2 (107291038): N-acetyltransferase ESCO2 [K11268; EC 2.3.1.-]
- ESCO1 (107291600): N-acetyltransferase ESCO1 [K11268; EC 2.3.1.-]
- DDX11 (107297812): ATP-dependent DNA helicase DDX11 [K11273; EC 5.6.2.7]
- HDAC8 (107303234): histone deacetylase 8 [K11405; EC 3.5.1.98]
- 107294711: aurora kinase B-B-like [K11479; EC 2.7.11.1]
- 107297101: aurora kinase B-B [K11479; EC 2.7.11.1]
- KNL1 (114922489): kinetochore scaffold 1 [K11542]
- NDC80 (107285290): kinetochore protein NDC80 homolog [K11547]
- SGO1 (107282899): shugoshin 1 [K11580]
- PPP2R5A (107286334): serine/threonine-protein phosphatase 2A 56 kDa regulatory subunit alpha isoform [K11584]
- PPP2R5E (107293312): serine/threonine-protein phosphatase 2A 56 kDa regulatory subunit epsilon isoform [K11584]
- PPP2R5C (107295367): serine/threonine-protein phosphatase 2A 56 kDa regulatory subunit gamma isoform isoform X1 [K11584]
- PPP2R5B (107295995): serine/threonine-protein phosphatase 2A 56 kDa regulatory subunit beta isoform [K11584]
- 107297200: LOW QUALITY PROTEIN: serine/threonine-protein phosphatase 2A 56 kDa regulatory subunit delta isoform [K11584]
- 114923370: serine/threonine-protein phosphatase 2A 56 kDa regulatory subunit delta isoform-like [K11584]
- ANAPC13 (107287133): anaphase-promoting complex subunit 13 [K12456]
- TGFB1 (107295274): transforming growth factor beta-1 proprotein [K13375]
- TGFB2 (107293669): transforming growth factor beta-2 proprotein [K13376]
- 107299193: transforming growth factor beta-2 [K13376]
- TGFB3 (107285957): transforming growth factor beta-3 proprotein [K13377]
- MAD2L2 (107294162): mitotic spindle assembly checkpoint protein MAD2B [K13728]
- YWHAG (107294564): 14-3-3 protein gamma [K16198]
- RBL2 (107289912): retinoblastoma-like protein 2 [K16332]
- CDCA5 (107295991): sororin [K17390]
- E2F1 (107294015): transcription factor E2F1 [K17454]
- CCNB3 (107303272): G2/mitotic-specific cyclin-B3 [K21771]
- TRIP13 (107298521): pachytene checkpoint protein 2 homolog [K22399]
- SMAD3 (107283914): mothers against decapentaplegic homolog 3 isoform X1 [K23605]
- WAPL (107294227): LOW QUALITY PROTEIN: wings apart-like protein homolog [K25163]
- 107297404: anaphase-promoting complex subunit 15 isoform X2 [K25228]
- 107299756: anaphase-promoting complex subunit 15 isoform X2 [K25228]
- ANAPC16 (107288089): anaphase-promoting complex subunit 16 [K25229]
- MAD2L1BP (107289285): MAD2L1-binding protein [K26093]
- MTBP (107296685): mdm2-binding protein [K26116]
- TICRR (107286854): treslin [K26117]
